One subsystem of 16bestgem Chordaria linearis, a genome-scale metabolic model of Chordaria linearis: 4 reactions and 41 genes.

- (indol-3-yl)ethanol + NADP+ <=> H+ + NADPH + (indol-3-yl)acetaldehyde in the cytosol. indole acetaldehyde reductase, encoded by (C_linearis_contig9_16642_1) or (C_linearis_contig57_12663_1) or (C_linearis_contig9_16639_1) or (C_linearis_contig17_4075_1) or (C_linearis_contig15_3374_1 and C_linearis_contig4_9958_1) or (C_linearis_contig64_13721_1) or (C_linearis_contig11_1162_1) or (C_linearis_contig84_16117_1) or (C_linearis_contig15_3417_1) or (C_linearis_contig52_12112_1 and C_linearis_contig52_12111_1) or (C_linearis_contig13_2270_1) or (C_linearis_contig11_1348_1 and C_linearis_contig11_1214_1) or (C_linearis_contig6_13190_1) or (C_linearis_contig105_956_1) or (C_linearis_contig12_2009_1 and C_linearis_contig53_12277_1) or (C_linearis_contig45_10961_1 and C_linearis_contig45_10957_1 and C_linearis_contig45_10956_1) or (C_linearis_contig9_16639_1 and C_linearis_contig9_16642_1).
- (indol-3-yl)acetaldehyde + NAD+ + H2O => (indol-3-yl)acetate + NADH + 2 H+ in the cytosol. Indole-3-acetaldehyde:NAD+ oxidoreductase, encoded by (C_linearis_contig57_12663_1) or (C_linearis_contig35_8981_1) or (C_linearis_contig59_12849_1 and C_linearis_contig52_12093_1) or (C_linearis_contig44_10850_1) or (C_linearis_contig36_9050_1) or (C_linearis_contig59_12849_1) or (C_linearis_contig52_12093_1) or (C_linearis_contig24_6100_1) or (C_linearis_contig31_8307_1) or (C_linearis_contig42_10427_1) or (C_linearis_contig22_5572_1) or (C_linearis_contig8_15653_1 and C_linearis_contig8_15674_1).
- L-tryptophan + H+ => tryptamine + CO2 in the cytosol. L-Tryptophan decarboxy-lyase, encoded by (C_linearis_contig53_12326_1) or (C_linearis_contig43_10723_1) or (C_linearis_contig13_2225_1) or (C_linearis_contig5_11703_1).
- tryptamine + H2O + dioxygen => ammonium + (indol-3-yl)acetaldehyde + hydrogen peroxide in the cytosol. Tryptamine:oxygen oxidoreductase(deaminating)(flavin-containing), encoded by (C_linearis_contig6_13214_1 and C_linearis_contig20_5191_1 and C_linearis_contig92_16876_1) or (C_linearis_contig19_4452_1).

Subsystem: L-tryptophan degradation X (mammalian, via tryptamine)